L-lysine degradation via saccharopine pathway in Bodo saltans

Class: Amino-acid degradation. Proteins placed by automatic annotation (unreviewed entries).

Other members. Genes: BSAL_04300 (A0A0S4IY01), BSAL_36285 (A0A0S4JT18)
